Pathway: Folate transport and metabolism - Mycolicibacterium duvalii
KEGG pathway mdu04981
Organism: Mycolicibacterium duvalii (Prokaryotes > Bacteria > Actinomycetota > Mycolicibacterium)
Derived from the reference map by orthology, which does not show that the pathway is active here.
Only part of this genome's gene assignments is listed here.
Class: Organismal Systems > Digestive system

Genes:
* folA (MDUV_21800): dihydrofolate reductase [K00287; EC 1.5.1.3]
* thyA (MDUV_21810): thymidylate synthase [K00560; EC 2.1.1.45]
* glyA (MDUV_00520): serine hydroxymethyltransferase [K00600; EC 2.1.2.1]
